Phenazine biosynthesis - Polymorphobacter sp. PAMC 29334
KEGG pathway poq00405
Organism: Polymorphobacter sp. PAMC 29334 (Prokaryotes > Bacteria > Alphaproteobacteria > Polymorphobacter)
Genes are placed on KEGG's reference pathway by orthology. The organism may not use every step.
Only part of this genome's gene assignments is listed here.
Class: Metabolism > Biosynthesis of other secondary metabolites

[Reactions]
  Chorismate => Anthranilate. Chorismate + L-Glutamine <=> Anthranilate + Pyruvate + L-Glutamate (R00986, EC 4.1.3.27). Catalysed by anthranilate synthase component I: KZX46_14665; anthranilate synthase component II: KZX46_14645.
